7-cyano-7-deazaguanine biosynthesis in Micromonospora echinaurantiaca

Class: Purine metabolism. Proteins placed by automatic annotation (unreviewed entries).

Member: 6-carboxytetrahydropterin synthase (EC 4.1.2.50). Genes: GA0070609_1788 (A0A1C5HKH7)
  7,8-dihydroneopterin 3'-triphosphate + H2O = 6-carboxy-5,6,7,8-tetrahydropterin + triphosphate + acetaldehyde + 2 H(+) [RHEA:27966]
